Organism: Diaphorobacter aerolatus. Proteins placed by automatic annotation (unreviewed entries).

Sub-pathway: phosphatidylethanolamine from CDP-diacylglycerol
Step 2 of 2: phosphatidylserine decarboxylase (EC 4.1.1.65). Genes: psd (H9K75_23100, A0A7H0GK71)
  a 1,2-diacyl-sn-glycero-3-phospho-L-serine + H(+) = a 1,2-diacyl-sn-glycero-3-phosphoethanolamine + CO2 [RHEA:20828]

Pathway: phosphatidylethanolamine biosynthesis (phospholipid metabolism) in Diaphorobacter aerolatus.
